Organism: Rattus norvegicus
EC: 1.2.1.3
Copies in the complex: 4

## Function
ALDHs play a major role in the detoxification of alcohol-derived acetaldehyde. They are involved in the metabolism of corticosteroids, biogenic amines, neurotransmitters, and lipid peroxidation (By similarity).

## Reactions catalysed
Acetaldehyde + NAD + Water => Acetic acid + NADH + Hydrogen Ion

Enzyme or complex: Aldehyde dehydrogenase X, mitochondrial (Aldh1b1, UniProt Q66HF8)